Organism: Eggerthella lenta DSM 2243, genome GCF_000024265.1 (Actinomycetota); 5 of 11 orthologous groups of one pathway present.

- SsnA, Cytosine deaminase (COG0402; EC 3.5.4.1): ELEN_RS11175 (WP_009306405.1, 433 aa), ELEN_RS14215 (WP_009305197.1, 451 aa)
  cytosine + H2O + H(+) = uracil + NH4(+)
- Upp, Uracil phosphoribosyltransferase (COG0035; EC 2.4.2.9): ELEN_RS05160 (WP_009304829.1, 211 aa)
  UMP + diphosphate = 5-phospho-alpha-D-ribose 1-diphosphate + uracil
- PyrR, Uracil phosphoribosyltransferase (COG2065; EC 2.4.2.9): ELEN_RS08380 (WP_009307089.1, 195 aa)
  UMP + diphosphate = 5-phospho-alpha-D-ribose 1-diphosphate + uracil
- NrdB, Ribonucleotide reductase beta subunit (COG0208; EC 1.17.4.1): ELEN_RS11490 (WP_009305009.1, 347 aa)
  a 2'-deoxyribonucleoside 5'-diphosphate + [thioredoxin]-disulfide + H2O = a ribonucleoside 5'-diphosphate + [thioredoxin]-dithiol
- NrdA, Ribonucleotide reductase alpha subunit (COG0209; EC 1.17.4.1): ELEN_RS11495 (WP_015761063.1, 845 aa)
  a 2'-deoxyribonucleoside 5'-diphosphate + [thioredoxin]-disulfide + H2O = a ribonucleoside 5'-diphosphate + [thioredoxin]-dithiol
Not found in this genome: Cdd (COG0295), Udk (COG0572), DeoA (COG0213), Tdk (COG1435), Udp (COG2820), URH1 (COG1957)

Pathway or system: Pyrimidine salvage.
